# Protein translocation > nucleus > nucleocytoplasmic transport > nuclear pore complex (NPC) > inner ring > NUP155 scaffold nucleoporin

Organism: Chondrus crispus
Source: MapMan bin assignment (Mercator4 X4, Ensembl Plants 39)

Genes assigned to this bin (1):
- CHC_T00005683001 (hypothetical protein)

Identifier: 23.5.1.1.2.3
Parent bin: Protein translocation > nucleus > nucleocytoplasmic transport > nuclear pore complex (NPC) > inner ring
